# Carbon fixation in photosynthetic organisms - Fannyhessea vaginae
KEGG pathway fvg00710
Organism: Fannyhessea vaginae (Prokaryotes > Bacteria > Actinomycetota > Fannyhessea)
Genes are placed on KEGG's reference pathway by orthology. The organism may not use every step.
Class: Metabolism > Energy metabolism

Reductive pentose phosphate cycle (Calvin cycle) (module M00165, partly present):
1) CO2 + D-Ribulose 1,5-bisphosphate => 3-Phospho-D-glycerate. Reaction R00024. No gene is listed for this step.
2) 3-Phospho-D-glycerate => 3-Phospho-D-glyceroyl phosphate. ATP + 3-Phospho-D-glycerate <=> ADP + 3-Phospho-D-glyceroyl phosphate (R01512, EC 2.7.2.3). Catalysed by phosphoglycerate kinase: I6G91_02920.
3) 3-Phospho-D-glyceroyl phosphate => D-Glyceraldehyde 3-phosphate. D-Glyceraldehyde 3-phosphate + Orthophosphate + NAD+ <=> 3-Phospho-D-glyceroyl phosphate + NADH + H+ (R01061, EC 1.2.1.12). Catalysed by glyceraldehyde 3-phosphate dehydrogenase (phosphorylating): gap (I6G91_02925).
4) D-Glyceraldehyde 3-phosphate <=> Glycerone phosphate (R01015, EC 5.3.1.1). Catalysed by triosephosphate isomerase (TIM): I6G91_02915, I6G91_03360.
5) D-Glyceraldehyde 3-phosphate + Glycerone phosphate => D-Fructose 1,6-bisphosphate. D-Fructose 1,6-bisphosphate <=> Glycerone phosphate + D-Glyceraldehyde 3-phosphate (R01068, EC 4.1.2.13). Catalysed by fructose-bisphosphate aldolase, class II: I6G91_00980, I6G91_03335, I6G91_03595.
6) D-Fructose 1,6-bisphosphate => D-Fructose 6-phosphate. Reaction R00762. No gene is listed for this step.
7) D-Fructose 6-phosphate + D-Glyceraldehyde 3-phosphate <=> D-Erythrose 4-phosphate + D-Xylulose 5-phosphate (R01067, EC 2.2.1.1). Catalysed by transketolase: I6G91_05205, I6G91_05210.
8) D-Erythrose 4-phosphate + Glycerone phosphate => Sedoheptulose 1,7-bisphosphate. Sedoheptulose 1,7-bisphosphate <=> Glycerone phosphate + D-Erythrose 4-phosphate (R01829, EC 4.1.2.13). Catalysed by fructose-bisphosphate aldolase, class II: I6G91_00980, I6G91_03335, I6G91_03595.
9) From the product of step 7: D-Erythrose 4-phosphate + D-Fructose 6-phosphate => Sedoheptulose 7-phosphate + D-Glyceraldehyde 3-phosphate. Sedoheptulose 7-phosphate + D-Glyceraldehyde 3-phosphate <=> D-Erythrose 4-phosphate + D-Fructose 6-phosphate (R08575, EC 2.2.1.2). Catalysed by transaldolase: I6G91_03860.
10) From the product of step 8: Sedoheptulose 1,7-bisphosphate => Sedoheptulose 7-phosphate. Reaction R01845. No gene is listed for this step.
11) Sedoheptulose 7-phosphate + D-Glyceraldehyde 3-phosphate <=> D-Ribose 5-phosphate + D-Xylulose 5-phosphate (R01641, EC 2.2.1.1). Catalysed by transketolase: I6G91_05205, I6G91_05210.
12) D-Ribose 5-phosphate <=> D-Ribulose 5-phosphate (R01056, EC 5.3.1.6). Catalysed by ribose 5-phosphate isomerase B: rpiB (I6G91_03965).
13) From the product of step 11: D-Xylulose 5-phosphate => D-Ribulose 5-phosphate. D-Ribulose 5-phosphate <=> D-Xylulose 5-phosphate (R01529, EC 5.1.3.1). Catalysed by ribulose-phosphate 3-epimerase: rpe (I6G91_02990).
14) D-Ribulose 5-phosphate => D-Ribulose 1,5-bisphosphate. Reaction R01523. No gene is listed for this step.

C4-dicarboxylic acid cycle, NADP - malic enzyme type (module M00172, partly present):
1) Phosphoenolpyruvate => Oxaloacetate. Orthophosphate + Oxaloacetate <=> H2O + Phosphoenolpyruvate + CO2 (R00345, EC 4.1.1.31). Catalysed by phosphoenolpyruvate carboxylase: I6G91_05990.
2) Oxaloacetate => (S)-Malate. Reaction R00343. No gene is listed for this step.
3) (S)-Malate <=> Pyruvate + CO2. Reaction R00216. No gene is listed for this step.
4) Pyruvate => Phosphoenolpyruvate. ATP + Pyruvate + Orthophosphate <=> AMP + Phosphoenolpyruvate + Diphosphate (R00206, EC 2.7.9.1). Catalysed by pyruvate, orthophosphate dikinase: I6G91_02195.
